One subsystem of EMBL GEMs Labrenzia alba CECT 7551, a genome-scale metabolic model of Labrenzia alba CECT 7551: 3 reactions and 3 genes.
The model file names no subsystems; reactions are grouped by the subsystem or pathway that their identifiers have in BiGG, VMH, KEGG or MetaCyc, so a group may be only a fragment of its pathway.

1. Adenosine 5'-phosphosulfate reductase;, EC 1.8.4.10
   Adenosine 5'-phosphosulfate + Reduced thioredoxin → AMP + 2 H+ + Sulfite + Oxidized thioredoxin  (cytosol)
   Genes: WP_055675134.1

2. FMNH2 dependent monooxygenase
   Reduced FMN + O2 + Taurine → Aminoacetaldehyde + FMN + H+ + H2O + Sulfite  (cytosol)
   Genes: WP_055676897.1

3. Aminoacetaldehyde oxidation
   Aminoacetaldehyde + H2O + NAD+ → Glycine + 2 H+ + NADH  (cytosol)
   Genes: WP_055675435.1

Subsystem: Sulfur metabolism